Membrane bioenergetics in Actinomadura flavalba DSM 45200
Subsystem of EMBL GEMs Actinomadura flavalba DSM 45200, a genome-scale metabolic model of Actinomadura flavalba DSM 45200. It holds 3 reactions and 2 genes.
The model file names no subsystems; reactions are grouped by the subsystem or pathway that their identifiers have in BiGG, VMH, KEGG or MetaCyc, so a group may be only a fragment of its pathway.

reaction | equation | compartment | EC | gene rule | PMID
FMNRy: FMN reductase  NADPH dependent | FMN + H+ + Nicotinamide adenine dinucleotide phosphate - reduced => Nicotinamide adenine dinucleotide phosphate + Flavin mononucleotide reduced | cytosol | - | - | -
CYTB_B3: Menauinol oxidase  72 protons | 4 H+ [cytosol] + 0.5 O2 [cytosol] + Menaquinol 7 [cytosol] => H2O [cytosol] + 4 H+ [extracellular space] + Menaquinone 7 [cytosol] | several | - | - | -
NADH4: NADH dehydrogenase  Menaquinone 7  no proton | H+ + Nicotinamide adenine dinucleotide - reduced + Menaquinone 7 => Nicotinamide adenine dinucleotide + Menaquinol 7 | cytosol | - | WP_018654054.1 or WP_033423874.1 | -